N-acetylneuraminate degradation in Streptomyces roseirectus

Class: Amino-sugar metabolism. Proteins placed by automatic annotation (unreviewed entries).

Sub-pathway: D-fructose 6-phosphate from N-acetylneuraminate
Step 5 of 5: glucosamine-6-phosphate deaminase (EC 3.5.99.6). Genes: nagB (IAG44_13150, A0A7H0IBY4)
  alpha-D-glucosamine 6-phosphate + H2O = beta-D-fructose 6-phosphate + NH4(+) [RHEA:12172]
